Organism: Lutimonas YSD2104, genome GCF_030503675.1 (Bacteroidota); 4 of 8 orthologous groups of one pathway present.

- dxs, Deoxyxylulose-5-phosphate synthase (COG1154; EC 2.2.1.7): QZH61_RS00805 (WP_302044425.1, 595 aa)
  D-glyceraldehyde 3-phosphate + pyruvate + H(+) = 1-deoxy-D-xylulose 5-phosphate + CO2
- pdxA, 4-hydroxy-L-threonine phosphate dehydrogenase PdxA (COG1995; EC 1.1.1.262): QZH61_RS14490 (WP_302044037.1, 353 aa)
  4-(phosphooxy)-L-threonine + NAD(+) = 3-amino-2-oxopropyl phosphate + CO2 + NADH
- pdxJ, Pyridoxine 5'-phosphate synthase PdxJ (COG0854; EC 2.6.99.2): QZH61_RS12840 (WP_302043720.1, 237 aa)
  3-amino-2-oxopropyl phosphate + 1-deoxy-D-xylulose 5-phosphate = pyridoxine 5'-phosphate + phosphate + 2 H2O + H(+)
- pdxH, Pyridoxine/pyridoxamine 5'-phosphate oxidase (COG0259; EC 1.4.3.5): QZH61_RS11605 (WP_302043492.1, 215 aa)
  (1) pyridoxamine 5'-phosphate + O2 + H2O = pyridoxal 5'-phosphate + H2O2 + NH4(+). (2) pyridoxine 5'-phosphate + O2 = pyridoxal 5'-phosphate + H2O2
Not found in this genome: PdxB (COG1052), pdxK (COG2240), SNZ1 (COG0214), SNZ2 (COG0311)

Pathway or system: Pyridoxal phosphate biosynthesis.
